Arginine biosynthesis - Prevotella bivia
KEGG pathway pbiv00220
Organism: Prevotella bivia (Prokaryotes > Bacteria > Bacteroidota > Prevotella)
The steps and any description are KEGG's general ones. This genome's genes are matched to them by orthology.
Class: Metabolism > Amino acid metabolism

Reactions
- Ammonia => L-Glutamine. ATP + L-Glutamate + Ammonia <=> ADP + Orthophosphate + L-Glutamine (R00253, EC 6.3.1.2). Catalysed by glutamine synthetase: QP022_00670, QP022_02295.
- L-Glutamine => Carbamoyl phosphate. 2 ATP + L-Glutamine + HCO3- + H2O <=> 2 ADP + Orthophosphate + L-Glutamate + Carbamoyl phosphate (R00575, EC 6.3.5.5). Catalysed by carbamoyl-phosphate synthase large subunit: QP022_01230, carB (QP022_07380); carbamoyl-phosphate synthase small subunit: carA (QP022_07385).
- L-Glutamate <=> Ammonia. L-Glutamate + NADP+ + H2O <=> 2-Oxoglutarate + Ammonia + NADPH + H+ (R00248, EC 1.4.1.4). Catalysed by glutamate dehydrogenase (NADP+): gdhA (QP022_01730).
- L-Glutamine => Ammonia. L-Glutamine + H2O <=> L-Glutamate + Ammonia (R00256, EC 6.3.5.5). Catalysed by carbamoyl-phosphate synthase large subunit: QP022_01230, carB; carbamoyl-phosphate synthase small subunit: carA.
- 2-Oxoglutarate => L-Glutamate. L-Aspartate + 2-Oxoglutarate <=> Oxaloacetate + L-Glutamate (R00355, EC 2.6.1.1). Catalysed by aspartate aminotransferase: QP022_00210.
